# Folate biosynthesis - Salinirubellus salinus
KEGG pathway ssai00790
Organism: Salinirubellus salinus (Prokaryotes > Archaea > Methanobacteriota > Salinirubellus)
Derived from the reference map by orthology, which does not show that the pathway is active here.
Class: Metabolism > Metabolism of cofactors and vitamins

Molybdenum cofactor biosynthesis, GTP => molybdenum cofactor (module M00880, complete in this genome):
(1) GTP => (8S)-3',8-Cyclo-7,8-dihydroguanosine 5'-triphosphate. GTP + S-Adenosyl-L-methionine + Reduced acceptor <=> (8S)-3',8-Cyclo-7,8-dihydroguanosine 5'-triphosphate + 5'-Deoxyadenosine + L-Methionine + Acceptor (R09394, EC 4.1.99.22). Catalysed by GTP 3',8-cyclase: moaA (N0B31_06200).
(2) (8S)-3',8-Cyclo-7,8-dihydroguanosine 5'-triphosphate => Precursor Z. (8S)-3',8-Cyclo-7,8-dihydroguanosine 5'-triphosphate + H2O <=> Precursor Z + Diphosphate (R11372, EC 4.6.1.17). Catalysed by cyclic pyranopterin monophosphate synthase: moaC (N0B31_06900).
(3) Precursor Z => Molybdopterin. Precursor Z + 2 Thiocarboxy-[sulfur-carrier protein] <=> Molybdopterin + 2 Sulfur-carrier protein (R09395, EC 2.8.1.12). Catalysed by molybdopterin synthase catalytic subunit: N0B31_10870.
(4) Molybdopterin => Adenylated molybdopterin. ATP + Molybdopterin <=> Diphosphate + Adenylated molybdopterin (R09726, EC 2.7.7.75). Catalysed by molybdopterin adenylyltransferase: N0B31_04185, N0B31_16755.
(5) Adenylated molybdopterin => Molybdoenzyme molybdenum cofactor. Adenylated molybdopterin + Molybdate <=> Molybdoenzyme molybdenum cofactor + AMP + H2O (R09735, EC 2.10.1.1). Catalysed by molybdopterin molybdotransferase: N0B31_04920, N0B31_04925.

Further reactions:
* 7,8-Dihydroneopterin => 6-(Hydroxymethyl)-7,8-dihydropterin. 7,8-Dihydroneopterin <=> Glycolaldehyde + 6-(Hydroxymethyl)-7,8-dihydropterin (R03504, EC 4.1.2.25). Catalysed by dihydroneopterin aldolase: N0B31_17530.
* 6-(Hydroxymethyl)-7,8-dihydropterin => 6-Hydroxymethyl-7,8-dihydropterin diphosphate. ATP + 6-(Hydroxymethyl)-7,8-dihydropterin <=> AMP + 6-Hydroxymethyl-7,8-dihydropterin diphosphate (R03503, EC 2.7.6.3). Catalysed by 2-amino-4-hydroxy-6-hydroxymethyldihydropteridine diphosphokinase: N0B31_06810.
* 6-(Hydroxymethyl)-7,8-dihydropterin => Dihydropteroate. 6-(Hydroxymethyl)-7,8-dihydropterin + 4-Aminobenzoate <=> Dihydropteroate + H2O (R03066, EC 2.5.1.15). Catalysed by dihydropteroate synthase: N0B31_06815; dihydrofolate synthase / dihydropteroate synthase: folP (N0B31_01885), folP (N0B31_21090).
* 6-Hydroxymethyl-7,8-dihydropterin diphosphate => Dihydropteroate. 6-Hydroxymethyl-7,8-dihydropterin diphosphate + 4-Aminobenzoate <=> Diphosphate + Dihydropteroate (R03067, EC 2.5.1.15). Catalysed by dihydropteroate synthase: N0B31_06815; dihydrofolate synthase / dihydropteroate synthase: folP.
* Dihydropteroate => Dihydrofolate. ATP + Dihydropteroate + L-Glutamate <=> ADP + Orthophosphate + Dihydrofolate (R02237, EC 6.3.2.12). Catalysed by dihydrofolate synthase / dihydropteroate synthase: folP.
* Dihydrofolate <=> Tetrahydrofolate. Tetrahydrofolate + NAD+ <=> Dihydrofolate + NADH + H+ (R00936, EC 1.5.1.3). Catalysed by dihydrofolate reductase: N0B31_09535.
* Dihydrofolate <=> Tetrahydrofolate. Tetrahydrofolate + NADP+ <=> Dihydrofolate + NADPH + H+ (R00939, EC 1.5.1.3). Catalysed by dihydrofolate reductase: N0B31_09535.
* 7,8-Dihydroneopterin 3'-triphosphate => 6-Carboxy-5,6,7,8-tetrahydropterin. 7,8-Dihydroneopterin 3'-triphosphate + H2O <=> 6-Carboxy-5,6,7,8-tetrahydropterin + Acetaldehyde + Triphosphate (R09959, EC 4.1.2.50). Catalysed by 6-pyruvoyltetrahydropterin/6-carboxytetrahydropterin synthase: N0B31_14530, N0B31_14980.
* 6-Carboxy-5,6,7,8-tetrahydropterin => 7-Carboxy-7-carbaguanine. 6-Carboxy-5,6,7,8-tetrahydropterin <=> 7-Carboxy-7-carbaguanine + Ammonia (R10002, EC 4.3.99.3). Catalysed by 7-carboxy-7-deazaguanine synthase: N0B31_14525.
* 7-Carboxy-7-carbaguanine => 7-Cyano-7-carbaguanine. 2 ATP + Ammonia + 7-Carboxy-7-carbaguanine <=> 2 AMP + 2 Diphosphate + 7-Cyano-7-carbaguanine (R09978, EC 6.3.4.20). Catalysed by 7-cyano-7-deazaguanine synthase: queC (N0B31_14520).
* 7,8-Dihydroneopterin 3'-triphosphate => 6-Pyruvoyltetrahydropterin. 7,8-Dihydroneopterin 3'-triphosphate <=> 6-Pyruvoyltetrahydropterin + Triphosphate (R04286, EC 4.2.3.12). Catalysed by 6-pyruvoyltetrahydropterin/6-carboxytetrahydropterin synthase: N0B31_14530, N0B31_14980.
* GTP => 7,8-Dihydroneopterin 2',3'-cyclic phosphate. GTP + H2O <=> 7,8-Dihydroneopterin 2',3'-cyclic phosphate + Formate + Diphosphate (R10348, EC 3.5.4.39). Catalysed by GTP cyclohydrolase IV: mptA (N0B31_04410).
* Dihydrofolate <=> Folate. Dihydrofolate + NAD+ <=> Folate + NADH + H+ (R02235, EC 1.5.1.3). Catalysed by dihydrofolate reductase: N0B31_09535.
* Folate => Tetrahydrofolate. Tetrahydrofolate + 2 NAD+ <=> Folate + 2 NADH + 2 H+ (R00937, EC 1.5.1.3). Catalysed by dihydrofolate reductase: N0B31_09535.
* Folate => Tetrahydrofolate. Tetrahydrofolate + 2 NADP+ <=> Folate + 2 NADPH + 2 H+ (R00940, EC 1.5.1.3). Catalysed by dihydrofolate reductase: N0B31_09535.
* Dihydrofolate <=> Folate. Dihydrofolate + NADP+ <=> Folate + NADPH + H+ (R02236, EC 1.5.1.3). Catalysed by dihydrofolate reductase: N0B31_09535.
* 4a-Hydroxytetrahydrobiopterin => Dihydrobiopterin. 4a-Hydroxytetrahydrobiopterin <=> Dihydrobiopterin + H2O (R04734, EC 4.2.1.96). Catalysed by 4a-hydroxytetrahydrobiopterin dehydratase: N0B31_04855.
* 7,8-Dihydrobiopterin => Tetrahydrobiopterin. Tetrahydrobiopterin + NADP+ <=> 7,8-Dihydrobiopterin + NADPH + H+ (R11765, EC 1.5.1.3). Catalysed by dihydrofolate reductase: N0B31_09535.
* Molybdoenzyme molybdenum cofactor => Guanylyl molybdenum cofactor. Molybdoenzyme molybdenum cofactor + GTP <=> Guanylyl molybdenum cofactor + Diphosphate (R11581, EC 2.7.7.77). Catalysed by molybdenum cofactor guanylyltransferase: N0B31_05620.
* 5-Phospho-alpha-D-ribose 1-diphosphate + 4-Hydroxybenzoate => 4-(beta-D-Ribofuranosyl)phenol 5'-phosphate. 5-Phospho-alpha-D-ribose 1-diphosphate + 4-Hydroxybenzoate <=> 4-(beta-D-Ribofuranosyl)phenol 5'-phosphate + CO2 + Diphosphate (R11102, EC 2.4.2.54). Catalysed by beta-ribofuranosylaminobenzene 5'-phosphate synthase: N0B31_10135.

Compounds on the reference map, across all species:
GTP; Tetrahydrofolate; 5-Phospho-alpha-D-ribose 1-diphosphate; 4-Hydroxybenzoate; Chorismate; Glycolaldehyde; Dihydrobiopterin; Tetrahydrobiopterin; Dihydrofolate; Folate; 4-Aminobenzoate; Sepiapterin; Dihydropteroate; 5,6,7,8-Tetrahydromethanopterin; 6-(Hydroxymethyl)-7,8-dihydropterin; 2,5-Diamino-6-(5-phospho-D-ribosylamino)pyrimidin-4(3H)-one; Pyrimidodiazepine; 7,8-Dihydrobiopterin; THF-polyglutamate; 6-Pyruvoyltetrahydropterin; 6-Lactoyl-5,6,7,8-tetrahydropterin; 6-Hydroxymethyl-7,8-dihydropterin diphosphate; 7,8-Dihydroneopterin; 7,8-Dihydroneopterin 3'-triphosphate; Formamidopyrimidine nucleoside triphosphate; 2,5-Diaminopyrimidine nucleoside triphosphate; Molybdopterin; Dihydroneopterin phosphate; Neopterin; 7,8-Dihydromethanopterin; 2,5-Diamino-6-(5'-triphosphoryl-3',4'-trihydroxy-2'-oxopentyl)-amino-4-oxopyrimidine; Biopterin; THF-L-glutamate; 4-Amino-4-deoxychorismate; 4a-Hydroxytetrahydrobiopterin; 7-Cyano-7-carbaguanine; 7-Aminomethyl-7-carbaguanine; Molybdoenzyme molybdenum cofactor; Precursor Z; Tetrahydrosarcinapterin; Adenylated molybdopterin; Guanylyl molybdenum cofactor; 6-Carboxy-5,6,7,8-tetrahydropterin; 7-Carboxy-7-carbaguanine; L-threo-Tetrahydrobiopterin; 4-(beta-D-Ribofuranosyl)aniline 5'-phosphate; N-[(7,8-Dihydropterin-6-yl)methyl]-4-(beta-D-ribofuranosyl)aniline 5'-phosphate; 7,8-Dihydroneopterin 2'-phosphate; 7,8-Dihydroneopterin 2',3'-cyclic phosphate; 5,6,7,8-Tetrahydromonapterin; 7,8-Dihydromonapterin; 7,8-Dihydroxanthopterin; 7,8-Dihydromonapterin 3'-triphosphate; 4-(beta-D-Ribofuranosyl)phenol 5'-phosphate; (8S)-3',8-Cyclo-7,8-dihydroguanosine 5'-triphosphate; Cytidylyl molybdenum cofactor; Thio-molybdenum cofactor; 6-(1'-Hydroxy-2'-oxopropyl)-tetrahydropterin

Modules complete in this genome:
* Molybdenum cofactor biosynthesis, GTP => molybdenum cofactor (M00880)

Related pathways:
* Purine metabolism; Benzoate degradation; Phenylalanine, tyrosine and tryptophan biosynthesis; One carbon pool by folate; Methane metabolism
